Organism: Zea mays
Source: MapMan bin assignment (MapMan store resource 537)

Replication host factor (6):
LOC100193650, LOC100194226, LOC100273487, LOC100279488, LOC100285784, LOC103645569

Replication host factor (1):
- LOC100284460 (tetraspanin family protein)

Replication host factor (2):
LOC100281629, LOC100283307

Small GTPase (4):
LOC100191622 LOC100193835 LOC100282662 LOC100217261

MapMan bin: External stimuli response > virus > tobamovirus multiplication
Identifier: 26.11.2
Parent bin: External stimuli response > virus
Child terms with annotated genes: External stimuli response > virus > tobamovirus multiplication > replication host factor (TOM1) (6); External stimuli response > virus > tobamovirus multiplication > replication host factor (TOM2A) (1); External stimuli response > virus > tobamovirus multiplication > replication host factor (TOM2B) (2); External stimuli response > virus > tobamovirus multiplication > small GTPase (ARL8) (4)
